Organism: Horornis vulcanius. Proteins placed by automatic annotation (unreviewed entries).

Other members. Genes: Cyp17a1 (HORVUL_R03606, A0A7L3MTB3)

Pathway: steroid biosynthesis (lipid metabolism) in Horornis vulcanius.
